Glycerol degradation via glycerol kinase pathway in Proteus mirabilis HI4320

Class: Polyol metabolism. Proteins placed by automatic annotation (unreviewed entries).

Sub-pathway: sn-glycerol 3-phosphate from glycerol
Step 1 of 1: glycerol kinase (EC 2.7.1.30). Genes: glpK (PMI3210, B4F166)
  glycerol + ATP = sn-glycerol 3-phosphate + ADP + H(+) [RHEA:21644]

Sub-pathway: glycerone phosphate from sn-glycerol 3-phosphate (anaerobic route)
Step 1 of 1: glycerol-3-phosphate dehydrogenase (EC 1.1.5.3). Genes: glpA (PMI3592, B4EWZ1), glpB (PMI3593, B4EWZ2)
  a quinone + sn-glycerol 3-phosphate = dihydroxyacetone phosphate + a quinol [RHEA:18977]
